L-threonine biosynthesis in Catenulispora acidiphila DSM 44928

Class: Amino-acid biosynthesis. Proteins placed by automatic annotation (unreviewed entries).

Sub-pathway: L-threonine from L-aspartate
Step 1 of 5: aspartate kinase (EC 2.7.2.4). Genes: Caci_9025 (C7Q5M7)
  L-aspartate + ATP = 4-phospho-L-aspartate + ADP [RHEA:23776]
Step 2 of 5: aspartate-semialdehyde dehydrogenase (EC 1.2.1.11). Genes: asd (Caci_9024, C7Q5M6), asd (Caci_6326, C7QKA6)
  L-aspartate 4-semialdehyde + phosphate + NADP(+) = 4-phospho-L-aspartate + NADPH + H(+) [RHEA:24284]
Step 3 of 5: homoserine dehydrogenase (EC 1.1.1.3). Genes: Caci_1199 (C7Q627)
  L-homoserine + NAD(+) = L-aspartate 4-semialdehyde + NADH + H(+) [RHEA:15757]
  L-homoserine + NADP(+) = L-aspartate 4-semialdehyde + NADPH + H(+) [RHEA:15761]
Step 4 of 5: homoserine kinase (EC 2.7.1.39). Genes: thrB (Caci_1201, C7Q629)
  L-homoserine + ATP = O-phospho-L-homoserine + ADP + H(+) [RHEA:13985]
Step 5 of 5: threonine synthase (EC 4.2.3.1). Genes: Caci_1200 (C7Q628)
  O-phospho-L-homoserine + H2O = L-threonine + phosphate [RHEA:10840]
